Pathway: Arginine biosynthesis - Thermocaproicibacter melissae
KEGG pathway tmel00220
Organism: Thermocaproicibacter melissae (Prokaryotes > Bacteria > Clostridia > Thermocaproicibacter)
Derived from the reference map by orthology, which does not show that the pathway is active here.
Class: Metabolism > Amino acid metabolism

[Ornithine biosynthesis, glutamate => ornithine (module M00028, complete in this genome)]
Step 1: L-Glutamate => N-Acetyl-L-glutamate. Acetyl-CoA + L-Glutamate <=> CoA + N-Acetyl-L-glutamate (R00259, EC 2.3.1.1). Catalysed by glutamate N-acetyltransferase / amino-acid N-acetyltransferase: argJ (NOG13_07625).
Step 2: N-Acetyl-L-glutamate => N-Acetyl-L-glutamate 5-phosphate. ATP + N-Acetyl-L-glutamate <=> ADP + N-Acetyl-L-glutamate 5-phosphate (R02649, EC 2.7.2.8). Catalysed by acetylglutamate kinase: argB (NOG13_07620).
Step 3: N-Acetyl-L-glutamate 5-phosphate => N-Acetyl-L-glutamate 5-semialdehyde. N-Acetyl-L-glutamate 5-semialdehyde + Orthophosphate + NADP+ <=> N-Acetyl-L-glutamate 5-phosphate + NADPH + H+ (R03443, EC 1.2.1.38). Catalysed by N-acetyl-gamma-glutamyl-phosphate reductase: argC (NOG13_07630).
Step 4: N-Acetyl-L-glutamate 5-semialdehyde => N-Acetylornithine. N-Acetylornithine + 2-Oxoglutarate <=> N-Acetyl-L-glutamate 5-semialdehyde + L-Glutamate (R02283, EC 2.6.1.11). Catalysed by acetylornithine/N-succinyldiaminopimelate aminotransferase: NOG13_07615.
Step 5: N-Acetylornithine <=> L-Ornithine. N-Acetylornithine + L-Glutamate <=> L-Ornithine + N-Acetyl-L-glutamate (R02282, EC 2.3.1.35). Catalysed by glutamate N-acetyltransferase / amino-acid N-acetyltransferase: argJ.

[Arginine biosynthesis, ornithine => arginine (module M00844, complete in this genome)]
Step 1: Carbamoyl phosphate + L-Ornithine => L-Citrulline. Carbamoyl phosphate + L-Ornithine <=> Orthophosphate + L-Citrulline (R01398, EC 2.1.3.3). Catalysed by ornithine carbamoyltransferase: argF (NOG13_07610).
Step 2: L-Citrulline + L-Aspartate => N-(L-Arginino)succinate. ATP + L-Citrulline + L-Aspartate <=> AMP + Diphosphate + N-(L-Arginino)succinate (R01954, EC 6.3.4.5). Catalysed by argininosuccinate synthase: NOG13_07640.
Step 3: N-(L-Arginino)succinate => L-Arginine + Fumarate. N-(L-Arginino)succinate <=> Fumarate + L-Arginine (R01086, EC 4.3.2.1). Catalysed by argininosuccinate lyase: argH (NOG13_07635).

[Ornithine-ammonia cycle (module M00978, partly present)]
Step 1: Ammonia => L-Glutamine. ATP + L-Glutamate + Ammonia <=> ADP + Orthophosphate + L-Glutamine (R00253, EC 6.3.1.2). Catalysed by glutamine synthetase: glnA (NOG13_03345), NOG13_07090.
Step 2: L-Glutamine => Carbamoyl phosphate. 2 ATP + L-Glutamine + HCO3- + H2O <=> 2 ADP + Orthophosphate + L-Glutamate + Carbamoyl phosphate (R00575, EC 6.3.5.5). Catalysed by carbamoyl-phosphate synthase large subunit: carB (NOG13_03370); carbamoyl-phosphate synthase small subunit: NOG13_03365.
Step 3: Carbamoyl phosphate => L-Citrulline. Reaction R01398 (argF), as in step 1 of module M00844.
Step 4: L-Citrulline => N-(L-Arginino)succinate. Reaction R01954 (NOG13_07640), as in step 2 of module M00844.
Step 5: N-(L-Arginino)succinate => L-Arginine. Reaction R01086 (argH), as in step 3 of module M00844.
Step 6: L-Arginine => CO2 + Ammonia. Reaction R13308. No gene is listed for this step.

[Further reactions]
* L-Glutamate <=> Ammonia. L-Glutamate + NADP+ + H2O <=> 2-Oxoglutarate + Ammonia + NADPH + H+ (R00248, EC 1.4.1.4). Catalysed by glutamate dehydrogenase (NADP+): gdhA (NOG13_03340).
* L-Glutamine => Ammonia. L-Glutamine + H2O <=> L-Glutamate + Ammonia (R00256, EC 6.3.5.5). Catalysed by carbamoyl-phosphate synthase large subunit: carB; carbamoyl-phosphate synthase small subunit: NOG13_03365.

[Compounds on the reference map, across all species]
CO2; Ammonia; L-Glutamate; 2-Oxoglutarate; L-Aspartate; L-Arginine; L-Glutamine; L-Ornithine; Urea; Fumarate; Carbamoyl phosphate; HCO3-; L-Citrulline; N-Acetylornithine; N-Acetyl-L-glutamate; Urea-1-carboxylate; N-Acetyl-L-glutamate 5-semialdehyde; N-(L-Arginino)succinate; N-Acetyl-L-glutamate 5-phosphate; N-Acetyl-L-citrulline; LysW-L-glutamate; LysW-L-glutamyl 5-phosphate; LysW-L-glutamate 5-semialdehyde; LysW-L-ornithine

[Modules complete in this genome]
* Ornithine biosynthesis, glutamate => ornithine (M00028)
* Arginine biosynthesis, ornithine => arginine (M00844)

[Related pathways]
* Citrate cycle (TCA cycle); Pyrimidine metabolism; Alanine, aspartate and glutamate metabolism; Arginine and proline metabolism; D-Amino acid metabolism; Nitrogen metabolism
